A KEGG organism pathway
Organism: Brevundimonas sp. AJA228-03 (Prokaryotes > Bacteria > Alphaproteobacteria > Brevundimonas)
The steps and any description are KEGG's general ones. This genome's genes are matched to them by orthology.

Reaction sequence 1
1) GDP-mannose => GDP-4-dehydro-6-deoxy-D-mannose. GDP-mannose <=> GDP-4-dehydro-6-deoxy-D-mannose + H2O (R00888, EC 4.2.1.47). Catalysed by GDPmannose 4,6-dehydratase: HZ989_04005.
2) GDP-4-dehydro-6-deoxy-D-mannose <=> GDP-6-deoxy-D-mannose. GDP-6-deoxy-D-mannose + NAD+ <=> GDP-4-dehydro-6-deoxy-D-mannose + NADH + H+ (R03397, EC 1.1.1.281). Catalysed by GDP-4-dehydro-6-deoxy-D-mannose reductase: HZ989_04000. Alternatively: GDP-6-deoxy-D-mannose + NADP+ <=> GDP-4-dehydro-6-deoxy-D-mannose + NADPH + H+ (R03399, EC 1.1.1.281). Catalysed by GDP-4-dehydro-6-deoxy-D-mannose reductase: HZ989_04000.

Further reactions
D-Mannose 6-phosphate <=> D-Mannose 1-phosphate (R01818, EC 5.4.2.8). Catalysed by phosphomannomutase / phosphoglucomutase: HZ989_03855.
D-Fructose => D-Fructose 6-phosphate. ATP + D-Fructose <=> ADP + D-Fructose 6-phosphate (R00760, EC 2.7.1.4). Catalysed by fructokinase: HZ989_03755, HZ989_07645.
D-Fructose 1,6-bisphosphate => D-Fructose 6-phosphate. D-Fructose 1,6-bisphosphate + H2O <=> D-Fructose 6-phosphate + Orthophosphate (R00762, EC 3.1.3.11). Catalysed by fructose-1,6-bisphosphatase II / sedoheptulose-1,7-bisphosphatase: glpX (HZ989_09710).
D-Fructose 1,6-bisphosphate <=> D-Glyceraldehyde 3-phosphate. D-Fructose 1,6-bisphosphate <=> Glycerone phosphate + D-Glyceraldehyde 3-phosphate (R01068, EC 4.1.2.13). Catalysed by fructose-bisphosphate aldolase, class II: HZ989_13105.
D-Glyceraldehyde 3-phosphate <=> Glycerone phosphate (R01015, EC 5.3.1.1). Catalysed by triosephosphate isomerase (TIM): HZ989_10170.
D-Fructose 1-phosphate <=> Glycerone phosphate + D-Glyceraldehyde (R02568, EC 4.1.2.13). Catalysed by fructose-bisphosphate aldolase, class II: HZ989_13105.
D-Mannose => D-Mannose 6-phosphate. Protein N(pi)-phospho-L-histidine + D-Mannose <=> Protein histidine + D-Mannose 6-phosphate (R02630, EC 2.7.1.191). Catalysed by mannose PTS system EIIA component: HZ989_02855.
Mannitol <=> D-Fructose. Mannitol + NAD+ <=> D-Fructose + NADH + H+ (R00868, EC 1.1.1.67). Catalysed by mannitol 2-dehydrogenase: HZ989_03725.

Name of this pathway: Fructose and mannose metabolism - Brevundimonas sp. AJA228-03
KEGG pathway brea00051
Class: Metabolism > Carbohydrate metabolism

Modules complete in this genome
GDP-D-Rha biosynthesis, GDP-Man => GDP-D-Rha (M01018)
